Organism: Methylotuvimicrobium buryatense. Proteins placed by automatic annotation (unreviewed entries).

Sub-pathway: L-seryl-tRNA(Sec) from L-serine and tRNA(Sec)
Step 1 of 1: serine--tRNA ligase (EC 6.1.1.11). Genes: serS (EQU24_16695, A0A4P9UVF7)
  tRNA(Ser) + L-serine + ATP = L-seryl-tRNA(Ser) + AMP + diphosphate + H(+) [RHEA:12292]
  tRNA(Sec) + L-serine + ATP = L-seryl-tRNA(Sec) + AMP + diphosphate + H(+) [RHEA:42580]

Pathway: selenocysteinyl-tRNA(Sec) biosynthesis (aminoacyl-trna biosynthesis) in Methylotuvimicrobium buryatense.
